Tricarboxylic acid cycle in Leptospirillum ferrodiazotrophum

Class: Carbohydrate metabolism. Proteins placed by automatic annotation (unreviewed entries).

Sub-pathway: (S)-malate from fumarate
Step 1 of 1: fumarate hydratase (EC 4.2.1.2). Genes: fumC (UBAL3_78920008, C6HV44)
  (S)-malate = fumarate + H2O [RHEA:12460]

Sub-pathway: isocitrate from oxaloacetate
Step 2 of 2: aconitate hydratase (EC 4.2.1.3). Genes: UBAL3_92050122 (C6HX40)
  citrate = D-threo-isocitrate [RHEA:10336]

Sub-pathway: succinate from succinyl-CoA (ligase route)
Step 1 of 1: succinate--CoA ligase (ADP-forming) (EC 6.2.1.5); succinate--CoA ligase (GDP-forming) (EC 6.2.1.4). Genes: sucC (UBAL3_92050127, C6HX45), sucD (UBAL3_92050128, C6HX46)
  succinate + ATP + CoA = succinyl-CoA + ADP + phosphate [RHEA:17661]
  GTP + succinate + CoA = succinyl-CoA + GDP + phosphate [RHEA:22120]

Not placed at a step:
Other members. Genes: UBAL3_92050123 (C6HX41)
